MapMan bin: Protein biosynthesis > translation initiation > mRNA loading > mRNA unwinding factor (eIF4A)
Species: Elaeis guineensis
Database: MapMan bin assignment (PLAZA 5.0)
Identifier: 17.4.2.1
Parent bin: Protein biosynthesis > translation initiation > mRNA loading

Genes assigned to this bin (5):
p5.00_sc00001_p0063, p5.00_sc00019_p0226, p5.00_sc00019_p0227, p5.00_sc00039_p0136, p5.00_sc00077_p0057
